Hydrogen sulfide biosynthesis in Nocardia wallacei

Class: Sulfur metabolism. Proteins placed by automatic annotation (unreviewed entries).

Sub-pathway: sulfite from sulfate
Step 1 of 3: sulfate adenylyltransferase (EC 2.7.7.4); adenylyl-sulfate kinase (EC 2.7.1.25). Genes: cysC (NWFMUON74_48930, A0A7G1KQI2)
  sulfate + ATP + H(+) = adenosine 5'-phosphosulfate + diphosphate [RHEA:18133]
  adenosine 5'-phosphosulfate + ATP = 3'-phosphoadenylyl sulfate + ADP + H(+) [RHEA:24152]
